Pathway: Pantothenate and CoA biosynthesis - Fusobacterium periodonticum
KEGG pathway fpei00770
Organism: Fusobacterium periodonticum (Prokaryotes > Bacteria > Fusobacteriota > Fusobacterium)
Derived from the reference map by orthology, which does not show that the pathway is active here.
Class: Metabolism > Metabolism of cofactors and vitamins

## Coenzyme A biosynthesis, pantothenate => CoA (module M00120, complete in this genome)
1) Pantothenate => D-4'-Phosphopantothenate. ATP + Pantothenate <=> ADP + D-4'-Phosphopantothenate (R03018, EC 2.7.1.33). Catalysed by type III pantothenate kinase: C4N17_01960.
2) D-4'-Phosphopantothenate => (R)-4'-Phosphopantothenoyl-L-cysteine. CTP + D-4'-Phosphopantothenate + L-Cysteine <=> CMP + Diphosphate + (R)-4'-Phosphopantothenoyl-L-cysteine (R04231, EC 6.3.2.5). Catalysed by phosphopantothenoylcysteine decarboxylase / phosphopantothenate---cysteine ligase: coaBC (C4N17_02460).
3) (R)-4'-Phosphopantothenoyl-L-cysteine => Pantetheine 4'-phosphate. (R)-4'-Phosphopantothenoyl-L-cysteine <=> Pantetheine 4'-phosphate + CO2 (R03269, EC 4.1.1.36). Catalysed by phosphopantothenoylcysteine decarboxylase / phosphopantothenate---cysteine ligase: coaBC.
4) Pantetheine 4'-phosphate <=> Dephospho-CoA. ATP + Pantetheine 4'-phosphate <=> Diphosphate + Dephospho-CoA (R03035, EC 2.7.7.3). Catalysed by pantetheine-phosphate adenylyltransferase: C4N17_02360.
5) Dephospho-CoA => CoA. ATP + Dephospho-CoA <=> ADP + CoA (R00130, EC 2.7.1.24). Catalysed by dephospho-CoA kinase: C4N17_02190.

## Further reactions
  L-Valine <=> 3-Methyl-2-oxobutanoic acid. L-Valine + 2-Oxoglutarate <=> 3-Methyl-2-oxobutanoic acid + L-Glutamate (R01214, EC 2.6.1.42). Catalysed by branched-chain amino acid aminotransferase: C4N17_01540.
  3-Aminopropanal => beta-Alanine. 3-Aminopropanal + NAD+ + H2O <=> beta-Alanine + NADH + H+ (R00904, EC 1.2.1.3). Catalysed by aldehyde dehydrogenase (NAD+): C4N17_12150.
  CoA + Apo-[acyl-carrier protein] => Acyl-carrier protein + Adenosine 3',5'-bisphosphate. CoA + Apo-[acyl-carrier protein] <=> Adenosine 3',5'-bisphosphate + Acyl-carrier protein (R01625, EC 2.7.8.7). Catalysed by holo-[acyl-carrier protein] synthase: acpS (C4N17_05485).
  Acyl-carrier protein => Pantetheine 4'-phosphate + Apo-[acyl-carrier protein]. Acyl-carrier protein + H2O <=> Pantetheine 4'-phosphate + Apo-[acyl-carrier protein] (R01623, EC 3.1.4.14). Catalysed by acyl carrier protein phosphodiesterase: C4N17_03535.
  Pyruvate => (S)-2-Acetolactate. (S)-2-Acetolactate + CO2 <=> 2 Pyruvate (R00226, EC 2.2.1.6). Catalysed by acetolactate synthase I/II/III large subunit: ilvB (C4N17_09320); acetolactate synthase I/III small subunit: C4N17_09325.
  (S)-2-Acetolactate => (R)-2,3-Dihydroxy-3-methylbutanoate. (R)-2,3-Dihydroxy-3-methylbutanoate + NADP+ <=> (S)-2-Acetolactate + NADPH + H+ (R04439, EC 1.1.1.86). Catalysed by ketol-acid reductoisomerase: C4N17_09370.
  (R)-2,3-Dihydroxy-3-methylbutanoate => 3-Methyl-2-oxobutanoic acid. (R)-2,3-Dihydroxy-3-methylbutanoate <=> 3-Methyl-2-oxobutanoic acid + H2O (R04441, EC 4.2.1.9). Catalysed by dihydroxy-acid dehydratase: ilvD (C4N17_09310).
  Pantetheine => Pantetheine 4'-phosphate. ATP + Pantetheine <=> ADP + Pantetheine 4'-phosphate (R02971, EC 2.7.1.33). Catalysed by type III pantothenate kinase: C4N17_01960.
  N-((R)-Pantothenoyl)-L-cysteine => (R)-4'-Phosphopantothenoyl-L-cysteine. ATP + N-((R)-Pantothenoyl)-L-cysteine <=> ADP + (R)-4'-Phosphopantothenoyl-L-cysteine (R04391, EC 2.7.1.33). Catalysed by type III pantothenate kinase: C4N17_01960.

## Modules complete in this genome
  Valine/isoleucine biosynthesis, pyruvate => valine / 2-oxobutanoate => isoleucine (M00019)
  Coenzyme A biosynthesis, pantothenate => CoA (M00120)
